IMPSYN-HIGH-HCO3 in Minicystis rosea
Subsystem of Minicystis-rosea (paromita98/RECONSTRUCTION-OF-GENOME-SCALE-METABOLIC-MODEL), a genome-scale metabolic model of Minicystis rosea. It holds 6 reactions and 4 genes.

reaction | equation | compartment | EC | gene rule | PMID
N6-(1,2-dicarboxyethyl)AMP AMP-lyase (fumarate-forming) | Adenylosuccinate <=> AMP + Fumarate | cytosol | 4.3.2.2 | NZ_CP016211_1_10527891_10526605 | -
1-(5'-Phosphoribosyl)-5-amino-4-(N-succinocarboxamide)-imidazole AMP-lyase | SAICAR <=> H+ + Fumarate + AICAR | cytosol | 4.3.2.2 | NZ_CP016211_1_10527891_10526605 | -
10-Formyltetrahydrofolate:5'-phosphoribosyl-5-amino-4-imidazolecarboxamide formyltransferase | 10-Formyltetrahydrofolate + AICAR <=> Tetrahydrofolate + FAICAR | cytosol | 2.1.2.3 | NZ_CP016211_1_3219268_3220836 | -
IMP 1,2-hydrolase (decyclizing) | H2O + IMP <=> FAICAR | cytosol | 3.5.4.10 | NZ_CP016211_1_3219268_3220836 | -
NCAIR synthetase and NCAIR mutase | ATP + H2CO3 + AIR => H+ + ADP + Phosphate + 5'-Phosphoribosyl-4-carboxy-5-aminoimidazole | cytosol | - | NZ_CP016211_1_14554417_14553674 | -
1-(5-Phosphoribosyl)-5-amino-4-carboxyimidazole:L-aspartate ligase (ADP-forming) | ATP + L-Aspartate + 5'-Phosphoribosyl-4-carboxy-5-aminoimidazole => H+ + ADP + Phosphate + SAICAR | cytosol | 6.3.2.6 | NZ_CP016211_1_13139711_13140556 | -